Pentose and glucuronate interconversions in Sarcina ventriculi ERR1022374
Subsystem of AGORA2 Sarcina ventriculi ERR1022374, a genome-scale metabolic model of Sarcina ventriculi ERR1022374, version 2.01. It holds 8 reactions and 7 genes.

- L-arabinitol + NADP+ <-> L-arabinose + H+ + NADPH in the cytosol. L-arabinitol:NADP oxidoreductase (EC 1.1.1.21), encoded by ERR1022374.contigs.RAST.CDS.1006.
- D-glucuronate <-> D-Fructuronate in the cytosol. glucuronate isomerase (D-glucuronate) (EC 5.3.1.12), encoded by ERR1022374.contigs.RAST.CDS.268.
- D-Mannonate + NAD+ <-> D-Fructuronate + H+ + NADH in the cytosol. Mannonate oxidoreductase (EC 1.1.1.57), encoded by ERR1022374.contigs.RAST.CDS.2180.
- D-Galacturonate <-> D-Tagaturonate in the cytosol. glucuronate isomerase (D-galacturonate) (EC 5.3.1.12), encoded by ERR1022374.contigs.RAST.CDS.268.
- D-Altronate + NAD+ <-> H+ + NADH + D-Tagaturonate in the cytosol. tagaturonate reductase (EC 1.1.1.58), encoded by ERR1022374.contigs.RAST.CDS.270.
- D-Mannonate -> 2-Dehydro-3-deoxy-D-gluconate + H2O in the cytosol. D-mannonate hydrolyase (EC 4.2.1.8), encoded by ERR1022374.contigs.RAST.CDS.2181.
- 2-Dehydro-3-deoxy-D-gluconate + ATP -> 2-Dehydro-3-deoxy-D-gluconate 6-phosphate + ADP + H+ in the cytosol. 2-dehydro-3-deoxygluconokinase (EC 2.7.1.178, 2.7.1.45), encoded by ERR1022374.contigs.RAST.CDS.265.
- L-Ribulose 5-phosphate <-> D-xylulose 5-phosphate(2-) in the cytosol. L-ribulose-phosphate 4-epimerase (EC 5.1.3.4), encoded by ERR1022374.contigs.RAST.CDS.168.